Organism: Davidia involucrata
Source: MapMan bin assignment (PLAZA 5.0)

Genes assigned to this bin (4):
Dinv37918, Dinv38542, Dinv20604, Dinv30385

MapMan bin: RNA processing > pre-mRNA splicing > U2-type-intron-specific major spliceosome > U1 small nuclear ribonucleoprotein particle (snRNP) > pre-mRNA splicing regulator (DDX5)
Identifier: 16.2.1.1.4
Parent bin: RNA processing > pre-mRNA splicing > U2-type-intron-specific major spliceosome > U1 small nuclear ribonucleoprotein particle (snRNP)
